A KEGG organism pathway
Organism: Lysobacter yananisis (Prokaryotes > Bacteria > other Gammaproteobacteria > Lysobacter)
Genes are placed on KEGG's reference pathway by orthology. The organism may not use every step.

[Genes]
* RDV84_07690: family 20 glycosylhydrolase [K12373; EC 3.2.1.52]
* RDV84_20855: family 20 glycosylhydrolase [K12373; EC 3.2.1.52]
* RDV84_20845: glycoside hydrolase family 2 protein [K01192; EC 3.2.1.25]
* RDV84_08085: alpha-L-fucosidase [K01206; EC 3.2.1.51]
* RDV84_08090: alpha-L-fucosidase [K01206; EC 3.2.1.51]
* RDV84_20885: N(4)-(beta-N-acetylglucosaminyl)-L-asparaginase [K01444; EC 3.5.1.26]

The pathway described above: Other glycan degradation - Lysobacter yananisis
KEGG pathway lya00511
Class: Metabolism > Glycan biosynthesis and metabolism
